L-histidine degradation into L-glutamate in Candidatus Neomicrothrix parvicella RN1

Class: Amino-acid degradation. Proteins placed by automatic annotation (unreviewed entries).

Sub-pathway: N-formimidoyl-L-glutamate from L-histidine
Step 1 of 3: histidine ammonia-lyase (EC 4.3.1.3). Genes: hutH (BN381_130267, R4YWT6)
  L-histidine = trans-urocanate + NH4(+) [RHEA:21232]
Step 2 of 3: urocanate hydratase (EC 4.2.1.49). Genes: hutU (BN381_130269, R4Z0B2)
  4-imidazolone-5-propanoate = trans-urocanate + H2O [RHEA:13101]
Step 3 of 3: imidazolonepropionase (EC 3.5.2.7). Genes: hutI (BN381_130274, R4Z0B7)
  4-imidazolone-5-propanoate + H2O = N-formimidoyl-L-glutamate [RHEA:23660]
